2591848.3 (emmamglass/ProbioticsAndWomensHealth): Lysine biosynthesis
Organism: Tsukamurella sputi
11 reactions and 26 genes.
The model file names no subsystems; reactions are grouped by the subsystem or pathway that their identifiers have in BiGG, VMH, KEGG or MetaCyc, so a group may be only a fragment of its pathway.
Identifiers like stb:SGPB_1644 are KEGG genes, often of other species, which seem to stand in for this genome's matching genes.

1. N-Succinyl-LL-2,6-diaminoheptanedioate amidohydrolase (rxn01973_c), EC 3.5.1.18
   N-Succinyl-L-2,6-diaminopimelate + H2O ⇌ Succinate + LL-2,6-Diaminopimelate  (cytosol)
   Genes: stb:SGPB_1644 or hdf:AArcSl_0423 or tsm:ASU32_06580

2. DAPE (rxn27789_c), EC 5.1.1.7
   LL-2,6-Diaminopimelate ⇌ meso-2,6-Diaminopimelate  (cytosol)
   Genes: tsm:ASU32_09725

3. Udp-N-Acetylmuramoyl-L-Alanyl-D-Glutamate:(L)-Meso-2,6-Diaminoheptanedioate Gamma-Ligase (Adp-Forming) (rxn02011_c), EC 6.3.2.13
   meso-2,6-Diaminopimelate + UDP-N-acetylmuramoyl-L-alanyl-D-glutamate + ATP → UDP-N-acetylmuramoyl-L-alanyl-D-gamma-glutamyl-meso-2-6-diaminopimelate + ADP + Phosphate + H+  (cytosol)
   Genes: tsm:ASU32_14560 or fri:FraEuI1c_2369

4. UDP-N-acetylmuramoyl-L-alanyl-D-glutamyl-meso-2,6-diaminopimeloyl-D-alanyl-D-alanine synthetase (rxn13914_c), EC 6.3.2.10, 6.3.2.15
   Ala-Ala + UDP-N-acetylmuramoyl-L-alanyl-D-gamma-glutamyl-meso-2-6-diaminopimelate + ATP ⇌ UDP-N-acetylmuramoyl-L-alanyl-D-glutamyl-6-carboxy-L-lysyl-D-alanyl- D-alanine + ADP + Phosphate + H+  (cytosol)
   Genes: slac:SKTS_14590 or tsm:ASU32_14555 or hmo:HM1_1592

5. DAP-decarboxylase (rxn27788_c), EC 4.1.1.20
   H+ + meso-2,6-Diaminopimelate → CO2 + L-Lysine  (cytosol)
   Genes: alo:CRK58265 or tsm:ASU32_06940 or odi:ODI_R2449

6. N6-(L-1,3-Dicarboxypropyl)-L-Lysine:Nad+ Oxidoreductase (L-Lysine-Forming) (rxn00510_c), EC 1.5.1.7
   Saccharopine + H2O + NAD ⇌ NADH + 2-Oxoglutarate + L-Lysine + H+  (cytosol)
   Genes: msm:MSMEG_4632

7. 2-Aminoadipic Aminotransferase (rxn17384_c), EC 2.6.1.39
   2-Oxoglutarate + L-2-Aminoadipate ⇌ L-Glutamate + 2-Oxoadipate  (cytosol)
   Genes: dgi:Desgi_0526 or ppk:U875_15580 or ctm:Cabther_A1999 or sti:Sthe_2225 or dml:Dmul_28110 or tsm:ASU32_18045 or abao:BEQ56_09255

8. N-Succinyl-L-2,6-Diaminoheptanedioate:2-Oxoglutarate Amino-Transferase (rxn03087_c), EC 2.6.1.17
   2-Oxoglutarate + N-Succinyl-L-2,6-diaminopimelate ⇌ L-Glutamate + N-Succinyl-L-2-amino-6-oxopimelate  (cytosol)
   Genes: crd:CRES_0728 or tsm:ASU32_12985 or rha:RHA1_ro10420

9. Succinyl-Coa:2,3,4,5-Tetrahydropyridine-2,6-Dicarboxylate N-Succinyltransferase (rxn03031_c), EC 2.3.1.117
   tetrahydrodipicolinate + H2O + Succinyl-CoA ⇌ N-Succinyl-L-2-amino-6-oxopimelate + CoA  (cytosol)
   Genes: tpr:Tpau_1158 or slau:SLA_1436

10. (S)-2,3,4,5-tetrahydropyridine-2,6-dicarboxylate:NAD(P)+ oxidoreductase (rxn27816_c), EC 1.3.1.26
   NAD + tetrahydrodipicolinate ⇌ Dihydrodipicolinate + NADH + H+  (cytosol)
   Genes: tsm:ASU32_09520

11. (S)-2,3,4,5-tetrahydropyridine-2,6-dicarboxylate:NAD(P)+ oxidoreductase (rxn27815_c), EC 1.3.1.26
   NADP + tetrahydrodipicolinate ⇌ NADPH + H+ + Dihydrodipicolinate  (cytosol)
   Genes: tsm:ASU32_09520

Genes: stb:SGPB_1644, hdf:AArcSl_0423, tsm:ASU32_06580, dgi:Desgi_0526, ppk:U875_15580, ctm:Cabther_A1999, sti:Sthe_2225, dml:Dmul_28110, tsm:ASU32_18045, abao:BEQ56_09255, slac:SKTS_14590, tsm:ASU32_14555, hmo:HM1_1592, tsm:ASU32_14560, fri:FraEuI1c_2369, tsm:ASU32_09725, tpr:Tpau_1158, slau:SLA_1436, crd:CRES_0728, tsm:ASU32_12985, rha:RHA1_ro10420, alo:CRK58265, tsm:ASU32_06940, odi:ODI_R2449, msm:MSMEG_4632, tsm:ASU32_09520